# Thiamine metabolism - Streptomyces niveus
KEGG pathway snw00730
Organism: Streptomyces niveus (Prokaryotes > Bacteria > Actinomycetota > Streptomyces)
Derived from the reference map by orthology, which does not show that the pathway is active here.
Class: Metabolism > Metabolism of cofactors and vitamins

## Thiamine biosynthesis, prokaryotes, AIR (+ DXP/glycine) => TMP/TPP (module M00895, partly present)
1. Sulfur-carrier protein => Adenylyl-[sulfur-carrier protein]. Reaction R07459. No gene is listed for this step.
2. Adenylyl-[sulfur-carrier protein] => Thiocarboxy-[sulfur-carrier protein]. Reaction R07461. No gene is listed for this step.
3. New starting compound: Glycine => Iminoglycine. Glycine + Oxygen <=> Iminoglycine + Hydrogen peroxide (R07463, EC 1.4.3.19). Catalysed by glycine oxidase: BBN63_26040.
4. 1-Deoxy-D-xylulose 5-phosphate + Iminoglycine + Thiocarboxy-[sulfur-carrier protein] => 2-[(2R,5Z)-2-Carboxy-4-methylthiazol-5(2H)-ylidene]ethyl phosphate. 1-Deoxy-D-xylulose 5-phosphate + Iminoglycine + Thiocarboxy-[sulfur-carrier protein] <=> 2-[(2R,5Z)-2-Carboxy-4-methylthiazol-5(2H)-ylidene]ethyl phosphate + Sulfur-carrier protein + 2 H2O (R10247, EC 2.8.1.10). Catalysed by thiazole synthase: BBN63_26030.
5. 2-[(2R,5Z)-2-Carboxy-4-methylthiazol-5(2H)-ylidene]ethyl phosphate => 2-(2-Carboxy-4-methylthiazol-5-yl)ethyl phosphate. Reaction R09977. No gene is listed for this step.
6. New starting compound: Aminoimidazole ribotide => 4-Amino-2-methyl-5-(phosphooxymethyl)pyrimidine. Aminoimidazole ribotide + S-Adenosyl-L-methionine <=> 4-Amino-2-methyl-5-(phosphooxymethyl)pyrimidine + 5'-Deoxyadenosine + L-Methionine + Formate + CO (R03472, EC 4.1.99.17). Catalysed by phosphomethylpyrimidine synthase: BBN63_17000.
7. 4-Amino-2-methyl-5-(phosphooxymethyl)pyrimidine => 4-Amino-5-hydroxymethyl-2-methylpyrimidine diphosphate. ATP + 4-Amino-2-methyl-5-(phosphooxymethyl)pyrimidine <=> ADP + 4-Amino-5-hydroxymethyl-2-methylpyrimidine diphosphate (R04509, EC 2.7.4.7). Catalysed by hydroxymethylpyrimidine/phosphomethylpyrimidine kinase: BBN63_08850.
8. 4-Amino-5-hydroxymethyl-2-methylpyrimidine diphosphate + 2-(2-Carboxy-4-methylthiazol-5-yl)ethyl phosphate => Thiamin monophosphate. 4-Amino-5-hydroxymethyl-2-methylpyrimidine diphosphate + 2-(2-Carboxy-4-methylthiazol-5-yl)ethyl phosphate <=> Thiamin monophosphate + Diphosphate + CO2 (R10712, EC 2.5.1.3). Catalysed by thiamine-phosphate pyrophosphorylase: BBN63_26055.
9. Thiamin monophosphate => Thiamin diphosphate. ATP + Thiamin monophosphate <=> ADP + Thiamin diphosphate (R00617, EC 2.7.4.16). Catalysed by thiamine-monophosphate kinase: BBN63_08855.

## Thiamine salvage pathway, HMP/HET => TMP (module M00899, partly present)
1. 5-(2-Hydroxyethyl)-4-methylthiazole => 4-Methyl-5-(2-phosphooxyethyl)thiazole. Reaction R04448. No gene is listed for this step.
2. New starting compound: 4-Amino-5-hydroxymethyl-2-methylpyrimidine => 4-Amino-2-methyl-5-(phosphooxymethyl)pyrimidine. ATP + 4-Amino-5-hydroxymethyl-2-methylpyrimidine <=> ADP + 4-Amino-2-methyl-5-(phosphooxymethyl)pyrimidine (R03471, EC 2.7.1.49). Catalysed by hydroxymethylpyrimidine/phosphomethylpyrimidine kinase: BBN63_08850.
3. 4-Amino-2-methyl-5-(phosphooxymethyl)pyrimidine => 4-Amino-5-hydroxymethyl-2-methylpyrimidine diphosphate. Reaction R04509 (BBN63_08850), as in step 7 of module M00895.
4. 4-Amino-5-hydroxymethyl-2-methylpyrimidine diphosphate + 4-Methyl-5-(2-phosphooxyethyl)thiazole => Thiamin monophosphate. 4-Amino-5-hydroxymethyl-2-methylpyrimidine diphosphate + 4-Methyl-5-(2-phosphooxyethyl)thiazole <=> Diphosphate + Thiamin monophosphate (R03223, EC 2.5.1.3). Catalysed by thiamine-phosphate pyrophosphorylase: BBN63_26055.

## Further reactions
Thiamin diphosphate => Thiamin triphosphate. Thiamin diphosphate + ADP <=> Thiamin triphosphate + AMP (R11319, EC 2.7.4.3). Catalysed by adenylate kinase: BBN63_12850.
D-Glyceraldehyde 3-phosphate + Pyruvate => 1-Deoxy-D-xylulose 5-phosphate. Pyruvate + D-Glyceraldehyde 3-phosphate <=> 1-Deoxy-D-xylulose 5-phosphate + CO2 (R05636, EC 2.2.1.7). Catalysed by 1-deoxy-D-xylulose-5-phosphate synthase: BBN63_00930, BBN63_06670, BBN63_20080.
[Enzyme]-cysteine + L-Cysteine => [Enzyme]-S-sulfanylcysteine. [Enzyme]-cysteine + L-Cysteine <=> [Enzyme]-S-sulfanylcysteine + L-Alanine (R07460, EC 2.8.1.7). Catalysed by cysteine desulfurase: BBN63_09315, BBN63_25825.

## Other genes on the map
BBN63_06085: ribosome small subunit-dependent GTPase
BBN63_10670: ribosome small subunit-dependent GTPase
